Pathway: Bacterial chemotaxis - Antarcticibacterium arcticum
KEGG pathway anp02030
Organism: Antarcticibacterium arcticum (Prokaryotes > Bacteria > Bacteroidota > Antarcticibacterium)
Derived from the reference map by orthology, which does not show that the pathway is active here.
Class: Cellular Processes > Cell motility

Genes
* FK178_02040: PAS domain S-box protein [K13924; EC 2.1.1.80, 3.1.1.61]
* FK178_03940: OmpA family protein [K02557]
* FK178_07285: OmpA family protein [K02557]
* FK178_11560: OmpA family protein [K02557]
